One subsystem of 2447885.3 (emmamglass/ProbioticsAndWomensHealth), a genome-scale metabolic model of Bacteroides faecalis: 21 reactions and 57 genes.
The model file names no subsystems; reactions are grouped by the subsystem or pathway that their identifiers have in BiGG, VMH, KEGG or MetaCyc, so a group may be only a fragment of its pathway.
The model names genes by KEGG entries, such as bcac:CGC64_16355. These are probably homologs, not this organism's own genes.

1. Lactose galactohydrolase, EC 3.2.1.108
   beta-Lactose + H2O <=> beta D-Galactose + ALPHA-D-GLUCOSE  (cytosol)
   Genes: bcac:CGC64_16355 or agl:PYTT_1792 or bth:BT_3293 or sht:KO02_03030 or pbp:STSP1_02269 or lrs:PX52LOC_03356 or btho:Btheta7330_03323 or alus:STSP2_02529 or psn:Pedsa_3402 or bcac:CGC64_04240 or bth:BT_0461 or pbk:Back11_57910 or ttf:THTE_2820 or spdr:G6053_03415 or pms:KNP414_06207 or agl:PYTT_0736 or tth:TT_P0220 or tsc:TSC_c19250 or ttj:TTHB032 or amu:Amuc_1667

2. Melibiose Galactohydrolase, EC 3.2.1.22
   Melibiose + H2O <=> alpha-D-Galactose + ALPHA-D-GLUCOSE  (cytosol)
   Genes: bth:BT_3133 or boa:Bovatus_03546 or bun:Bun01g_01040 or bvu:BVU_0746 or cpi:Cpin_5646 or zga:ZOBELLIA_3523 or hyj:FHG12_15580 or pro:HMPREF0669_00808 or mrub:DEO27_027575 or acou:A5CBH24_13040

3. R06070, EC 3.2.1.-, 3.2.1.22
   Melitose + H2O <=> Sucrose + alpha-D-Galactose  (cytosol)
   Genes: bth:BT_3133 or boa:Bovatus_03546 or bun:Bun01g_01040 or bvu:BVU_0746 or cpi:Cpin_5646 or zga:ZOBELLIA_3523 or hyj:FHG12_15580 or pro:HMPREF0669_00808 or mrub:DEO27_027575 or acou:A5CBH24_13040

4. Sucrose Alpha-Glucohydrolase, EC 3.2.1.10, 3.2.1.20, 3.2.1.26
   H2O + Sucrose <=> D-Fructose + ALPHA-D-GLUCOSE  (cytosol)
   Genes: muh:HYN43_010185 or bthv:CQJ30_03920 or dys:G7050_02475 or mas:Mahau_2677 or arb:A9P82_00655 or fln:FLA_4894 or pdi:BDI_3129 or bth:BT_3294 or alo:CRK57371 or acm:AciX9_0202 or pdi:BDI_0535 or bcac:CGC64_17265 or pjd:Pjdr2_6160

5. Stachyose Fructohydrolase, EC 3.2.1.26
   H2O + Stachyose <=> D-Fructose + Manninotriose  (cytosol)
   Genes: muh:HYN43_010185 or bthv:CQJ30_03920 or pjd:Pjdr2_6160

6. Raffinose Fructohydrolase, EC 3.2.1.26
   H2O + Melitose <=> D-Fructose + Melibiose  (cytosol)
   Genes: muh:HYN43_010185 or bthv:CQJ30_03920 or pjd:Pjdr2_6160

7. Manninotriose Galactohydrolase, EC 3.2.1.22
   Manninotriose + H2O <=> Galactose + Melibiose  (cytosol)
   Genes: bth:BT_3133 or boa:Bovatus_03546 or bun:Bun01g_01040 or bvu:BVU_0746 or cpi:Cpin_5646 or zga:ZOBELLIA_3523 or hyj:FHG12_15580 or pro:HMPREF0669_00808 or mrub:DEO27_027575 or acou:A5CBH24_13040

8. Galactosylglycerol Galactohydrolase, EC 3.2.1.22
   Galactosylglycerol + H2O <=> Glycerol + Galactose  (cytosol)
   Genes: bth:BT_3133 or boa:Bovatus_03546 or bun:Bun01g_01040 or bvu:BVU_0746 or cpi:Cpin_5646 or zga:ZOBELLIA_3523 or hyj:FHG12_15580 or pro:HMPREF0669_00808 or mrub:DEO27_027575 or acou:A5CBH24_13040

9. Melibiitol Galactohydrolase, EC 3.2.1.22
   Melibiitol + H2O <=> Sorbitol + Galactose  (cytosol)
   Genes: bth:BT_3133 or boa:Bovatus_03546 or bun:Bun01g_01040 or bvu:BVU_0746 or cpi:Cpin_5646 or zga:ZOBELLIA_3523 or hyj:FHG12_15580 or pro:HMPREF0669_00808 or mrub:DEO27_027575 or acou:A5CBH24_13040

10. Epimelibiose Galactohydrolase, EC 3.2.1.22
   Epimelibiose + H2O <=> D-Mannose + Galactose  (cytosol)
   Genes: bth:BT_3133 or boa:Bovatus_03546 or bun:Bun01g_01040 or bvu:BVU_0746 or cpi:Cpin_5646 or zga:ZOBELLIA_3523 or hyj:FHG12_15580 or pro:HMPREF0669_00808 or mrub:DEO27_027575 or acou:A5CBH24_13040

11. 3-O-Alpha-D-Galactosyl-1D-Myo-Inositol Galactohydrolase, EC 3.2.1.22
   Galactinol + H2O <=> L-Inositol + Galactose  (cytosol)
   Genes: bth:BT_3133 or boa:Bovatus_03546 or bun:Bun01g_01040 or bvu:BVU_0746 or cpi:Cpin_5646 or zga:ZOBELLIA_3523 or hyj:FHG12_15580 or pro:HMPREF0669_00808 or mrub:DEO27_027575 or acou:A5CBH24_13040

12. ATP:D-galactose 1-phosphotransferase, EC 2.7.1.6
   ATP + Galactose <=> D-Galactose 1-phosphate + ADP + H+  (cytosol)
   Genes: bcac:CGC64_10360

13. Galactose Oxidase, EC 1.1.3.9
   H2O + O2 + Galactose => D-Galactonate + H2O2 + H+  (cytosol)
   Genes: ssyi:EKG83_30520

14. R03634, EC 3.2.1.22
   Stachyose + H2O <=> Melitose + alpha-D-Galactose  (cytosol)
   Genes: bth:BT_3133 or boa:Bovatus_03546 or bun:Bun01g_01040 or bvu:BVU_0746 or cpi:Cpin_5646 or zga:ZOBELLIA_3523 or hyj:FHG12_15580 or pro:HMPREF0669_00808 or mrub:DEO27_027575 or acou:A5CBH24_13040

15. 4-epimerase, EC 5.1.3.2
   UDP-glucose <=> UDP-galactose  (cytosol)
   Genes: ruf:TH63_02820 or bxy:BXY_01940 or fnk:E1750_13625 or snl:BJD96_12245 or bvs:BARVI_07710 or esr:ES1_22690 or cpor:BED41_13390

16. UDP-D-galactopyranose furanomutase, EC 5.4.99.9
   UDP-galactose <=> UDP-D-galacto-1,4-furanose  (cytosol)
   Genes: bcae:A4V03_11615

17. Protein-N(pai)-phosphohistidine:sugar N(pai)-phosphotransferase, EC 2.7.1.69
   Dulcose + Protein N-pros-phosphohistidine <=> Galactitol 1-phosphate + Protein histidine  (cytosol)
   Genes: bxy:BXY_31900

18. CTP:D-Tagatose 6-phosphate 1-phosphotransferase, EC 2.7.1.11
   D-Tagatose 6-phosphate + CTP <=> D-Tagatose 1,6-biphosphate + H+ + CDP  (cytosol)
   Genes: bcac:CGC64_18180 or btho:Btheta7330_01638

19. ITP:D-Tagatose 6-phosphate 1-phosphotransferase, EC 2.7.1.11
   ITP + D-Tagatose 6-phosphate <=> H+ + IDP + D-Tagatose 1,6-biphosphate  (cytosol)
   Genes: bcac:CGC64_18180 or btho:Btheta7330_01638

20. UTP:D-Tagatose 6-phosphate 1-phosphotransferase, EC 2.7.1.11
   UTP + D-Tagatose 6-phosphate <=> UDP + H+ + D-Tagatose 1,6-biphosphate  (cytosol)
   Genes: bcac:CGC64_18180 or btho:Btheta7330_01638

21. ATP:D-tagatose-6-phosphate 1-phosphotransferase, EC 2.7.1.11, 2.7.1.144, 2.7.1.56
   ATP + D-Tagatose 6-phosphate <=> ADP + H+ + D-Tagatose 1,6-biphosphate  (cytosol)
   Genes: bcac:CGC64_18180 or btho:Btheta7330_01638 or bth:BT_3356

Subsystem: Galactose metabolism